Protein glycosylation in Virgisporangium aurantiacum

Class: Protein modification. Proteins placed by automatic annotation (unreviewed entries).

Other members. Genes: Vau01_011270 (A0A8J3YXR5)
